Organism: Kocuria rhizophila DC2201, genome GCF_000010285.1 (Actinomycetota); 2 of 12 orthologous groups of one pathway present.

- RlmN, 23S rRNA A2503 and tRNA A37 adenine C2-methylase RlmN (COG0820; EC 2.1.1.192): KRH_RS03085 (WP_012397710.1, 382 aa)
- RluA, 23S rRNA- or tRNA-specific pseudouridine synthase RluA (COG0564; EC 5.4.99.28;EC 5.4.99.29): KRH_RS01465 (WP_231844722.1, 312 aa), KRH_RS07225 (WP_012398540.1, 325 aa)
Not found in this genome: RlmE (COG0293), RlmF (COG3129), RlmH (COG1576), RlmJ (COG2961), RlmK (COG1092), RlmL (COG0116), RlmM (COG2933), RlhA (COG0826), MrnC (COG1939), YhaM (COG3481)

Pathway or system: 23S rRNA modification.
